MapMan bin: Photosynthesis > photophosphorylation > chlororespiration > NADH dehydrogenase-like (NDH) complex > subcomplex B > component PnsB1/NDF1
Species: Daucus carota
Database: MapMan bin assignment (PLAZA 5.0)
Identifier: 1.1.8.1.3.1
Parent bin: Photosynthesis > photophosphorylation > chlororespiration > NADH dehydrogenase-like (NDH) complex > subcomplex B

Genes assigned to this bin (1):
- DCAR_017649
